Organism: Hespellia stercorisuis DSM 15480. Proteins placed by automatic annotation (unreviewed entries).

Sub-pathway: D-glyceraldehyde 3-phosphate and beta-D-fructose 6-phosphate from D-ribose 5-phosphate and D-xylulose 5-phosphate (non-oxidative stage)
Step 2 of 3: transaldolase (EC 2.2.1.2). Genes: tal (SAMN02745243_02405, A0A1M6QFU0), tal (SAMN02745243_04108, A0A1M6WVF3)
  D-sedoheptulose 7-phosphate + D-glyceraldehyde 3-phosphate = D-erythrose 4-phosphate + beta-D-fructose 6-phosphate [RHEA:17053]

Pathway: pentose phosphate pathway (carbohydrate degradation) in Hespellia stercorisuis DSM 15480.
